Organism: Aphanomyces astaci. Proteins placed by automatic annotation (unreviewed entries).

Sub-pathway: phosphatidylglycerol from CDP-diacylglycerol
Step 1 of 2: CDP-diacylglycerol--glycerol-3-phosphate 1-phosphatidyltransferase (EC 2.7.8.5). Genes: B5M09_009281 (A0A3R7X4V8)
  a CDP-1,2-diacyl-sn-glycerol + sn-glycerol 3-phosphate = a 1,2-diacyl-sn-glycero-3-phospho-(1'-sn-glycero-3'-phosphate) + CMP + H(+) [RHEA:12593]

Pathway: phosphatidylglycerol biosynthesis (phospholipid metabolism) in Aphanomyces astaci.
